Strawberry lethal yellows phytoplasma (CPA) str. NZSb11

Carbohydrate-active enzymes of this genome, by CAZy family (locus or protein name [GenBank protein]).
Taxonomy ID: 980422
Lineage: cellular organisms; Bacteria; Bacillati; Mycoplasmatota; Mollicutes; Acholeplasmatales; Acholeplasmataceae; Candidatus Phytoplasma; 16SrXII (Stolbur group); Candidatus Phytoplasma australiense; Strawberry lethal yellows phytoplasma (CPA)
Glycoside Hydrolases (GH) in 1 proteins

GH13
  SLY_0757 (YcjM) [AGL90672.1]